Organism: Oryza sativa Japonica Group
Source: PlantRegMap (part 2 of 2)

Genes with the motif in their promoter, continued:
LOC_Os10g28480, LOC_Os12g24090, LOC_Os01g32400, LOC_Os07g39570, LOC_Os01g23190, LOC_Os06g37560, LOC_Os09g37590, LOC_Os03g41380, LOC_Os05g06560, LOC_Os11g01510, LOC_Os01g73090, LOC_Os08g17050, LOC_Os08g16570, LOC_Os01g14580, LOC_Os07g13170, LOC_Os11g45420, LOC_Os01g40570, LOC_Os01g73460, LOC_Os12g34874, LOC_Os05g20330, LOC_Os07g19550, LOC_Os02g45940, LOC_Os07g35050, LOC_Os03g44720, LOC_Os01g74100,
LOC_Os03g42259, LOC_Os09g29680, LOC_Os12g06335, LOC_Os08g02204, LOC_Os02g35600, LOC_Os07g26710, LOC_Os04g36859, LOC_Os05g40590, LOC_Os05g35000, LOC_Os08g09850, LOC_Os01g70100, LOC_Os08g32980, LOC_Os03g57840, LOC_Os12g27680, LOC_Os07g06060, LOC_Os01g59430, LOC_Os12g03601, LOC_Os01g02240, LOC_Os03g15040, LOC_Os12g42260, LOC_Os04g14740, LOC_Os02g22710, LOC_Os07g33988, LOC_Os01g25070, LOC_Os12g32810,
LOC_Os10g25140, LOC_Os01g10880, LOC_Os08g41370, LOC_Os03g02780, LOC_Os01g37510, LOC_Os04g54564, LOC_Os11g14020, LOC_Os12g18800, LOC_Os07g43540, LOC_Os12g06190, LOC_Os04g54720, LOC_Os07g22950, LOC_Os12g07100, LOC_Os05g14080, LOC_Os04g48310, LOC_Os11g05630, LOC_Os08g05380, LOC_Os03g36600, LOC_Os02g12810, LOC_Os11g03180, LOC_Os10g41880, LOC_Os11g36460, LOC_Os03g50550, LOC_Os11g32369, LOC_Os11g38620,
LOC_Os04g11090, LOC_Os11g01420, LOC_Os11g39618, LOC_Os05g19370, LOC_Os10g37720, LOC_Os12g30960, LOC_Os04g53120, LOC_Os01g40180, LOC_Os06g03610, LOC_Os10g28094, LOC_Os02g27900, LOC_Os07g07560, LOC_Os12g24960, LOC_Os08g11640, LOC_Os01g39260, LOC_Os01g20700, LOC_Os06g09610, LOC_Os04g05800, LOC_Os01g21050, LOC_Os08g04750, LOC_Os06g13970, LOC_Os05g37590, LOC_Os11g29850, LOC_Os06g08650, LOC_Os01g63100,
LOC_Os02g15750, LOC_Os04g05510, LOC_Os07g47750, LOC_Os12g22284, LOC_Os01g39590, LOC_Os06g01210, LOC_Os11g37510, LOC_Os02g44870, LOC_Os08g23754, LOC_Os07g14140, LOC_Os09g26240, LOC_Os09g33900, LOC_Os07g19444, LOC_Os01g05970, LOC_Os06g42840, LOC_Os04g09350, LOC_Os12g38640, LOC_Os02g25624, LOC_Os12g04490, LOC_Os07g42470, LOC_Os05g41040, LOC_Os09g23210, LOC_Os06g40080, LOC_Os07g23980, LOC_Os01g53480,
LOC_Os01g12860, LOC_Os11g07940, LOC_Os12g30800, LOC_Os01g22870, LOC_Os07g05480, LOC_Os12g03780, LOC_Os11g20190, LOC_Os02g34910, LOC_Os03g21020, LOC_Os10g17590, LOC_Os03g62170, LOC_Os07g46640, LOC_Os03g21640, LOC_Os12g28370, LOC_Os06g45390, LOC_Os05g39000, LOC_Os03g01960, LOC_Os08g22130, LOC_Os11g30300, LOC_Os09g24330, LOC_Os12g01970, LOC_Os04g33220, LOC_Os10g07990, LOC_Os01g10560, LOC_Os01g73280,
LOC_Os11g04370, LOC_Os05g39374, LOC_Os06g09740, LOC_Os04g47960, LOC_Os07g36090, LOC_Os01g01580, LOC_Os03g25950, LOC_Os12g41840, LOC_Os12g36750, LOC_Os03g47160, LOC_Os11g34490, LOC_Os07g10340, LOC_Os06g40220, LOC_Os04g47555, LOC_Os07g40780, LOC_Os06g22900, LOC_Os02g47460, LOC_Os08g04270, LOC_Os05g02030, LOC_Os11g40249, LOC_Os08g34100, LOC_Os01g43980, LOC_Os08g03430, LOC_Os08g32800, LOC_Os06g39260,
LOC_Os01g15640, LOC_Os04g27950, LOC_Os02g32930, LOC_Os09g39130, LOC_Os07g42970, LOC_Os09g37810, LOC_Os02g07390, LOC_Os01g64870, LOC_Os02g29220, LOC_Os10g08474, LOC_Os10g35320, LOC_Os01g71970, LOC_Os06g35420, LOC_Os06g35990, LOC_Os05g46090, LOC_Os03g62550, LOC_Os06g01370, LOC_Os01g56700, LOC_Os01g01510, LOC_Os02g30430, LOC_Os04g53170, LOC_Os07g46710, LOC_Os11g38000, LOC_Os03g14950, LOC_Os06g01200,
LOC_Os08g03620, LOC_Os04g01008, LOC_Os07g34180, LOC_Os10g33270, LOC_Os05g39730, LOC_Os03g60390, LOC_Os06g37130, LOC_Os12g02790, LOC_Os01g42700, LOC_Os07g03970, LOC_Os10g22610, LOC_Os06g14770, LOC_Os02g58120, LOC_Os02g04110, LOC_Os07g25420, LOC_Os12g34510, LOC_Os02g55940, LOC_Os08g32030, LOC_Os10g28580, LOC_Os06g23210, LOC_Os02g01220, LOC_Os06g21650, LOC_Os05g13620, LOC_Os03g25890, LOC_Os01g43040,
LOC_Os11g47860, LOC_Os06g06180, LOC_Os02g03560, LOC_Os11g28380, LOC_Os05g49240, LOC_Os03g56290, LOC_Os08g04490, LOC_Os10g04630, LOC_Os08g30719, LOC_Os08g36920, LOC_Os06g03020, LOC_Os03g01830, LOC_Os01g67340, LOC_Os01g10640, LOC_Os10g33230, LOC_Os05g18360, LOC_Os03g58590, LOC_Os03g47300, LOC_Os08g33010, LOC_Os06g47830, LOC_Os03g07910, LOC_Os05g20100, LOC_Os10g38460, LOC_Os01g31690, LOC_Os02g56470,
LOC_Os02g10170, LOC_Os03g32200, LOC_Os04g05220, LOC_Os07g08760, LOC_Os12g35680, LOC_Os02g43720, LOC_Os01g61530, LOC_Os05g46240, LOC_Os01g51660, LOC_Os07g32350, LOC_Os03g48040, LOC_Os10g03370, LOC_Os02g46770, LOC_Os03g56100, LOC_Os03g09030, LOC_Os08g29750, LOC_Os06g06100, LOC_Os06g18670, LOC_Os09g30000, LOC_Os06g33140, LOC_Os01g66570, LOC_Os04g14730, LOC_Os08g34130, LOC_Os11g14950, LOC_Os02g32380,
LOC_Os06g15240, LOC_Os02g13290, LOC_Os06g05200, LOC_Os10g21830, LOC_Os04g30290, LOC_Os07g30440, LOC_Os07g43770, LOC_Os08g10470, LOC_Os05g06060, LOC_Os03g59610, LOC_Os12g42590, LOC_Os04g25784, LOC_Os08g20400, LOC_Os01g60590, LOC_Os03g14700, LOC_Os03g49730, LOC_Os11g29930, LOC_Os06g11400, LOC_Os10g38550, LOC_Os08g40950, LOC_Os06g04970, LOC_Os02g51140, LOC_Os01g43390, LOC_Os08g10620, LOC_Os04g43870,
LOC_Os03g26200, LOC_Os08g38300, LOC_Os01g62360, LOC_Os05g33040, LOC_Os10g12090, LOC_Os03g58230, LOC_Os10g37970, LOC_Os05g32060, LOC_Os01g56800, LOC_Os10g36600, LOC_Os11g31080, LOC_Os03g24090, LOC_Os08g38680, LOC_Os06g10010, LOC_Os06g04520, LOC_Os07g44170, LOC_Os05g49930, LOC_Os04g47140, LOC_Os01g18280, LOC_Os05g19510, LOC_Os07g26740, LOC_Os01g39890, LOC_Os01g02480, LOC_Os05g41130, LOC_Os07g36100,
LOC_Os01g18640, LOC_Os07g40880, LOC_Os02g32600, LOC_Os02g13900, LOC_Os03g49750, LOC_Os01g05080, LOC_Os02g49040, LOC_Os07g04510, LOC_Os06g33110, LOC_Os09g21802, LOC_Os06g10320, LOC_Os11g13890, LOC_Os09g20110, LOC_Os05g33320, LOC_Os12g07860, LOC_Os08g09100, LOC_Os11g34790, LOC_Os06g14070, LOC_Os11g08830, LOC_Os01g35830, LOC_Os03g54930, LOC_Os05g39300, LOC_Os05g32850, LOC_Os08g12430, LOC_Os01g47230,
LOC_Os02g30100, LOC_Os04g47580, LOC_Os06g40430, LOC_Os05g41450, LOC_Os12g36000, LOC_Os10g31050, LOC_Os02g28140, LOC_Os05g05810, LOC_Os03g52750, LOC_Os08g06450, LOC_Os10g30550, LOC_Os05g43640, LOC_Os10g36760, LOC_Os08g39610, LOC_Os05g07930, LOC_Os03g53090, LOC_Os04g24410, LOC_Os05g06000, LOC_Os05g26954, LOC_Os10g30750, LOC_Os11g38959, LOC_Os01g13620, LOC_Os05g39720, LOC_Os04g16450, LOC_Os11g32410,
LOC_Os06g12070, LOC_Os08g17650, LOC_Os04g32010, LOC_Os01g13120, LOC_Os11g26220, LOC_Os08g22852, LOC_Os04g53490, LOC_Os07g05145, LOC_Os11g09280, LOC_Os06g47730, LOC_Os09g11130, LOC_Os05g33700, LOC_Os08g20310, LOC_Os05g06040, LOC_Os03g47460, LOC_Os04g35240, LOC_Os03g61530, LOC_Os12g12950, LOC_Os07g43740, LOC_Os06g04030, LOC_Os12g07650, LOC_Os06g47470, LOC_Os02g29090, LOC_Os09g18520, LOC_Os03g63300,
LOC_Os11g40030, LOC_Os09g27140, LOC_Os04g34240, LOC_Os08g04390, LOC_Os09g16970, LOC_Os09g27840, LOC_Os03g36460, LOC_Os09g17170, LOC_Os04g39340, LOC_Os11g05930, LOC_Os06g29890, LOC_Os02g37450, LOC_Os05g16490, LOC_Os03g51200, LOC_Os02g04520, LOC_Os12g40570, LOC_Os07g06750, LOC_Os05g51890, LOC_Os12g19100, LOC_Os03g27880, LOC_Os07g29450, LOC_Os10g28680, LOC_Os01g36570, LOC_Os05g25940, LOC_Os03g44580,
LOC_Os07g43990, LOC_Os06g42740, LOC_Os09g13740, LOC_Os04g37450, LOC_Os01g49990, LOC_Os07g30650, LOC_Os02g04670, LOC_Os09g36800, LOC_Os02g38350, LOC_Os12g27350, LOC_Os06g18710, LOC_Os03g57149, LOC_Os08g15430, LOC_Os08g26620, LOC_Os09g16770, LOC_Os12g28659, LOC_Os11g28150, LOC_Os03g13540, LOC_Os03g55850, LOC_Os01g51410, LOC_Os07g12150, LOC_Os11g11510, LOC_Os06g42000, LOC_Os05g01960, LOC_Os11g36440,
LOC_Os02g38250, LOC_Os11g17920, LOC_Os01g21820, LOC_Os04g34590, LOC_Os01g60140, LOC_Os07g15590, LOC_Os12g16660, LOC_Os11g42300, LOC_Os12g41956, LOC_Os03g37860, LOC_Os10g11200, LOC_Os01g40960, LOC_Os08g24050, LOC_Os12g09840, LOC_Os12g36520, LOC_Os06g04460, LOC_Os03g45730, LOC_Os06g13890, LOC_Os01g53850, LOC_Os12g25710, LOC_Os02g33380, LOC_Os07g40660, LOC_Os12g15600, LOC_Os10g28210, LOC_Os12g08040,
LOC_Os05g23590, LOC_Os04g51880, ChrUn.fgenesh.gene.22, LOC_Os06g14740, LOC_Os07g45730, LOC_Os05g24030, LOC_Os06g11520, LOC_Os04g39510, LOC_Os04g56970, LOC_Os01g61920, LOC_Os03g60370, LOC_Os04g08160, LOC_Os03g19860, LOC_Os08g16290, LOC_Os07g44560, LOC_Os09g09450, LOC_Os08g38610, LOC_Os02g44950, LOC_Os02g58250, LOC_Os02g04510, LOC_Os12g40450, LOC_Os05g49680, LOC_Os07g19190, LOC_Os05g49360, LOC_Os01g11130,
LOC_Os09g34847, LOC_Os01g67054, LOC_Os05g25950, LOC_Os06g10450, LOC_Os06g47610, LOC_Os02g14660, LOC_Os08g22250, LOC_Os05g10510, LOC_Os06g44240, LOC_Os12g35280, LOC_Os01g10270, LOC_Os04g33370, LOC_Os05g51850, LOC_Os03g04770, LOC_Os07g07400, LOC_Os05g04120, LOC_Os06g05300, LOC_Os09g02850, LOC_Os03g16718, LOC_Os12g20144, LOC_Os06g20070, LOC_Os01g67730, LOC_Os04g02375, LOC_Os02g45640, LOC_Os05g18690,
LOC_Os02g34640, LOC_Os04g41170, LOC_Os06g07580, LOC_Os09g11000, LOC_Os07g12810, LOC_Os06g35920, LOC_Os07g06760, LOC_Os07g11020, LOC_Os06g42210, LOC_Os10g41090, LOC_Os05g49684, LOC_Os01g57324, LOC_Os09g22310, LOC_Os02g26820, LOC_Os03g53580, LOC_Os01g71420, LOC_Os01g39960, LOC_Os02g41750, LOC_Os09g15430, LOC_Os10g32444, LOC_Os10g37640, LOC_Os06g40410, LOC_Os05g18540, LOC_Os04g14360, LOC_Os02g27740,
LOC_Os01g19490, LOC_Os05g48380, LOC_Os03g03490, LOC_Os03g19070, LOC_Os05g43140, LOC_Os03g54070, LOC_Os06g47270, LOC_Os05g14070, LOC_Os08g14800, LOC_Os04g50020, LOC_Os12g38780, LOC_Os06g03710, LOC_Os10g32140, LOC_Os02g04900, LOC_Os02g10430, LOC_Os03g60210, LOC_Os04g12330, LOC_Os02g58490, LOC_Os05g01510, LOC_Os05g07940, LOC_Os06g04780, LOC_Os06g41650, LOC_Os10g03090, LOC_Os03g38520, LOC_Os04g30230,
LOC_Os03g19570, LOC_Os01g47970, LOC_Os12g05060, LOC_Os07g04500, LOC_Os08g02980, LOC_Os01g07810, LOC_Os06g01820, LOC_Os10g36750, LOC_Os06g02610, LOC_Os01g52120, LOC_Os11g04000, LOC_Os01g35800, LOC_Os11g13630, LOC_Os09g32972, LOC_Os12g41620, LOC_Os11g05070, LOC_Os05g27940, LOC_Os07g27790, LOC_Os03g62880, LOC_Os04g18870, LOC_Os01g15000, LOC_Os02g30114, AIP2, LOC_Os01g73120, LOC_Os11g39220,
LOC_Os10g25380, LOC_Os07g04470, LOC_Os05g34690, LOC_Os04g59100, LOC_Os08g05460, LOC_Os04g35050, LOC_Os01g05610, LOC_Os10g38570, LOC_Os08g28930, LOC_Os01g67720, LOC_Os10g27470, LOC_Os02g07654, LOC_Os07g27850, LOC_Os02g02920, LOC_Os10g35810, LOC_Os03g62360, LOC_Os01g51190, LOC_Os04g30200, LOC_Os01g31590, LOC_Os01g65670, LOC_Os02g21910, LOC_Os06g35574, LOC_Os07g28644, LOC_Os03g22060, LOC_Os09g39260,
LOC_Os04g10780, LOC_Os12g43110, LOC_Os10g22039, LOC_Os04g49940, LOC_Os11g05460, LOC_Os04g30220, LOC_Os04g17700, LOC_Os02g37109, LOC_Os01g28150, LOC_Os06g12140, LOC_Os01g62945, LOC_Os05g24080, LOC_Os01g29550, LOC_Os03g08810, LOC_Os01g27520, LOC_Os06g46230, LOC_Os12g09990, LOC_Os04g11680, LOC_Os06g36460, LOC_Os05g06850, LOC_Os06g24690, LOC_Os04g40290, LOC_Os05g05670, LOC_Os01g67940, LOC_Os02g20990,
LOC_Os11g37910, LOC_Os07g08390, LOC_Os06g46190, LOC_Os10g39720, LOC_Os01g62830, LOC_Os12g24130, LOC_Os06g09570, LOC_Os04g46270, LOC_Os03g07570, LOC_Os03g44340, LOC_Os07g20420, LOC_Os12g43730, LOC_Os07g13360, LOC_Os06g14700, LOC_Os01g22990, LOC_Os10g33430, LOC_Os01g21620, LOC_Os10g18500, LOC_Os02g53400, LOC_Os05g34950, LOC_Os03g26570, LOC_Os03g61490, LOC_Os01g60560, LOC_Os09g37910, LOC_Os01g05900,
LOC_Os12g02380, LOC_Os09g20390, LOC_Os09g33820, LOC_Os12g01810, LOC_Os04g45100, LOC_Os11g04420, LOC_Os05g43040, LOC_Os05g28190, LOC_Os01g73910, LOC_Os05g02300, LOC_Os02g35720, LOC_Os08g01180, LOC_Os02g15630, LOC_Os05g09430, LOC_Os03g59780, LOC_Os09g30340, LOC_Os07g22400, LOC_Os02g32790, LOC_Os01g67320, LOC_Os02g07840, LOC_Os02g55120, LOC_Os09g02390, LOC_Os08g11290, LOC_Os03g33770, LOC_Os07g49080,
LOC_Os04g06650, LOC_Os03g46060, LOC_Os12g08140, LOC_Os02g09940, LOC_Os10g41650, LOC_Os01g50190, LOC_Os01g64230, LOC_Os09g36640, LOC_Os05g21060, LOC_Os09g11690, LOC_Os11g01580, LOC_Os07g41694, LOC_Os05g11470, LOC_Os08g10090, LOC_Os08g08760, LOC_Os02g08150, LOC_Os11g02350, LOC_Os01g42800, LOC_Os12g40115, LOC_Os03g15470, LOC_Os02g24354, LOC_Os02g13790, LOC_Os01g47950, LOC_Os03g56330, LOC_Os02g15704,
LOC_Os10g23890, LOC_Os11g11610, LOC_Os02g06420, LOC_Os12g38500, LOC_Os08g44000, LOC_Os02g58420, LOC_Os05g43850, LOC_Os01g62810, LOC_Os02g05410, LOC_Os09g20380, LOC_Os10g40920, LOC_Os01g34900, LOC_Os08g43220, LOC_Os08g25270, LOC_Os01g22100, LOC_Os03g18190, LOC_Os05g28540, LOC_Os09g24440, LOC_Os11g11520, LOC_Os08g04700, LOC_Os04g22130, LOC_Os05g32320, LOC_Os09g32220, LOC_Os07g43910, LOC_Os06g02280,
LOC_Os09g07630, LOC_Os08g10740, LOC_Os03g49820, LOC_Os11g29760, LOC_Os03g03220, LOC_Os03g05540, LOC_Os07g06850, LOC_Os03g19930, LOC_Os11g19770, LOC_Os06g11070, LOC_Os08g23350, LOC_Os08g03670, LOC_Os01g57170, LOC_Os11g11500, LOC_Os03g03190, LOC_Os05g39410, LOC_Os08g44070, LOC_Os04g54990, LOC_Os01g58410, LOC_Os04g41930, LOC_Os11g11600, LOC_Os02g54690, LOC_Os10g03420, LOC_Os09g24850, LOC_Os04g08170,
LOC_Os06g07550, LOC_Os12g08300, LOC_Os09g28100, LOC_Os07g43140, LOC_Os02g39530, LOC_Os01g22880, LOC_Os09g32560, LOC_Os12g40220, LOC_Os06g14040, LOC_Os04g39410, LOC_Os05g49140, ChrSy.fgenesh.gene.78, LOC_Os08g35430, LOC_Os03g26190, LOC_Os01g43200, LOC_Os08g41980, LOC_Os01g74350, LOC_Os10g06470, LOC_Os07g07770, LOC_Os07g44000, LOC_Os03g13940, LOC_Os09g27970, LOC_Os05g28760, LOC_Os01g07376, LOC_Os03g10400,
LOC_Os05g04130, LOC_Os02g05630, LOC_Os05g27950, LOC_Os02g51880, LOC_Os06g22390, LOC_Os12g09230, LOC_Os02g32780, LOC_Os01g19770, GSK4, LOC_Os03g60250, LOC_Os12g43790, LOC_Os08g06474, LOC_Os09g36030, LOC_Os08g36480, LOC_Os12g17940, LOC_Os12g41850, LOC_Os07g10040, LOC_Os02g14860, LOC_Os06g44450, LOC_Os07g40404, LOC_Os01g36530, LOC_Os11g26630, LOC_Os04g46440, LOC_Os07g26950, LOC_Os08g10560,
LOC_Os03g35350, LOC_Os03g10410, LOC_Os03g22530, LOC_Os09g32590, LOC_Os02g40870, LOC_Os06g35730, LOC_Os08g30380, LOC_Os02g30310, LOC_Os03g61050, LOC_Os02g40150, LOC_Os02g16880, ChrUn.fgenesh.gene.69, LOC_Os05g27780, LOC_Os02g18400, LOC_Os04g02780, LOC_Os12g38650, LOC_Os01g70060, LOC_Os07g10250, LOC_Os07g04270, LOC_Os06g50110, LOC_Os02g27760, LOC_Os07g04990, LOC_Os07g06390, LOC_Os11g04480, LOC_Os10g22290,
LOC_Os06g34540, LOC_Os04g28260, LOC_Os04g20000, LOC_Os03g57910, LOC_Os07g27940, LOC_Os07g31940, LOC_Os01g23570, LOC_Os03g63430, LOC_Os10g16790, LOC_Os01g18730, LOC_Os10g23260, LOC_Os04g40330, LOC_Os03g03800, LOC_Os12g35020, LOC_Os02g46370, LOC_Os03g32210, LOC_Os01g70980, LOC_Os08g39190, LOC_Os02g45590, LOC_Os06g51410, LOC_Os05g38070, LOC_Os07g31960, LOC_Os12g04680, LOC_Os05g41160, LOC_Os02g19050,
LOC_Os05g45320, ChrUn.fgenesh.gene.34, LOC_Os07g28350, LOC_Os08g19150, LOC_Os12g33194, LOC_Os04g54090, LOC_Os12g12960, LOC_Os03g29850, LOC_Os01g09950, LOC_Os07g48090, LOC_Os07g05984, LOC_Os02g48750, LOC_Os09g09490, LOC_Os03g63540, LOC_Os02g32960, LOC_Os04g35280, LOC_Os07g33690, LOC_Os11g13830, LOC_Os08g43530, LOC_Os10g20690, LOC_Os08g36120, LOC_Os03g41940, LOC_Os08g36490, LOC_Os02g09660, LOC_Os09g31060,
LOC_Os01g50730, LOC_Os07g38980, LOC_Os04g54570, LOC_Os06g20750, LOC_Os05g05900, LOC_Os05g23420, LOC_Os10g08580, LOC_Os01g45820, LOC_Os03g30550, LOC_Os05g05190, LOC_Os01g59070, LOC_Os11g07280, LOC_Os07g22350, LOC_Os02g37560, LOC_Os04g22450, LOC_Os08g43630, LOC_Os05g03820, LOC_Os02g57800, LOC_Os01g07260, LOC_Os03g24000, LOC_Os09g19800, LOC_Os11g24800, LOC_Os05g04530, LOC_Os01g10230, LOC_Os01g31580,
LOC_Os06g24910, LOC_Os03g31870, LOC_Os03g17310, LOC_Os02g56010, ChrUn.fgenesh.gene.65, LOC_Os05g11930, LOC_Os09g15890, LOC_Os08g38250, LOC_Os01g71750, LOC_Os07g49460, LOC_Os03g39780, LOC_Os03g37050, LOC_Os01g51730, LOC_Os04g35090, LOC_Os12g03500, LOC_Os03g36660, LOC_Os06g46540, LOC_Os06g07340, LOC_Os01g52470, LOC_Os07g49410, LOC_Os07g19460, LOC_Os04g06670, LOC_Os03g22370, LOC_Os10g42320, LOC_Os09g29239,
LOC_Os01g16152, LOC_Os08g09490, LOC_Os01g21440, LOC_Os01g16040, LOC_Os10g18180, LOC_Os07g01590, LOC_Os05g48660, LOC_Os12g37360, LOC_Os06g19940, LOC_Os11g30520, LOC_Os06g02490, LOC_Os06g02420, LOC_Os03g17570, LOC_Os02g54920, LOC_Os03g03650, LOC_Os06g34460, LOC_Os06g48770, LOC_Os05g07250, LOC_Os11g03120, LOC_Os07g11580, LOC_Os05g13390, LOC_Os09g26250, LOC_Os05g38310, LOC_Os04g29970, LOC_Os03g24620,
LOC_Os07g28900, LOC_Os05g32700, LOC_Os03g38510, LOC_Os05g12790, LOC_Os11g47770, LOC_Os09g24430, LOC_Os01g06240, LOC_Os01g11690, LOC_Os03g39640, LOC_Os01g46810, LOC_Os07g02080, LOC_Os06g40500, LOC_Os04g41920, LOC_Os10g26480, LOC_Os07g19030, LOC_Os03g60410, LOC_Os07g26350, LOC_Os03g37170, LOC_Os06g10580, LOC_Os06g29460, LOC_Os10g29290, LOC_Os05g34914, LOC_Os12g01955, LOC_Os07g07020, LOC_Os10g18150,
LOC_Os05g02700, LOC_Os08g13920, LOC_Os10g32570, LOC_Os11g17940, LOC_Os03g16709, LOC_Os01g06330, LOC_Os02g31230, LOC_Os01g21080, LOC_Os08g30830, LOC_Os06g40940, LOC_Os12g01990, LOC_Os06g44620, LOC_Os01g05530, LOC_Os06g41170, LOC_Os03g38490, LOC_Os03g57110, LOC_Os10g29580, LOC_Os04g24540, LOC_Os07g22390, LOC_Os09g30474, LOC_Os11g19780, LOC_Os01g45670, LOC_Os04g21580, LOC_Os06g43384, LOC_Os11g15750,
LOC_Os03g19080, LOC_Os07g01740, LOC_Os02g18450, LOC_Os09g14510, LOC_Os04g49420, LOC_Os01g68440, LOC_Os08g06480, LOC_Os05g30900, LOC_Os11g19290, LOC_Os11g32260, LOC_Os05g43910, LOC_Os01g47480, LOC_Os12g41190, LOC_Os05g34880, LOC_Os02g27430, LOC_Os09g19960, LOC_Os12g02920, LOC_Os08g44200, LOC_Os08g10690, LOC_Os08g19140, LOC_Os06g51029, LOC_Os08g36610, LOC_Os08g09770, LOC_Os03g39960, LOC_Os02g14230,
LOC_Os11g33380, LOC_Os03g05890, LOC_Os06g03010, LOC_Os12g30330, LOC_Os02g14610, LOC_Os07g07590, LOC_Os01g33920, LOC_Os04g43090, LOC_Os11g04690, LOC_Os12g08770, LOC_Os11g08480, LOC_Os03g61270, LOC_Os04g41630, LOC_Os08g26270, LOC_Os04g55780, LOC_Os09g12920, LOC_Os07g35620, LOC_Os06g35570, LOC_Os03g39598, LOC_Os05g47830, LOC_Os12g13150, LOC_Os12g33760, LOC_Os01g51460, LOC_Os03g63520, LOC_Os12g09630,
LOC_Os05g51380, LOC_Os08g10040, LOC_Os10g01150, LOC_Os01g28882, LOC_Os12g42020, LOC_Os10g01320, LOC_Os01g61430, LOC_Os10g27360, LOC_Os03g61610, LOC_Os09g07520, LOC_Os10g05610, LOC_Os11g38200, LOC_Os05g49000, LOC_Os06g29320, LOC_Os02g51310, LOC_Os12g28260, LOC_Os02g55280, LOC_Os01g71960, LOC_Os04g57490, LOC_Os04g04180, LOC_Os06g47000, LOC_Os10g19330, LOC_Os05g19480, LOC_Os05g49030, LOC_Os03g63310,
LOC_Os03g51510, LOC_Os10g37880, LOC_Os05g35420, LOC_Os02g49690, LOC_Os05g38780, LOC_Os04g51800, LOC_Os01g14340, LOC_Os01g14380, LOC_Os08g36500, LOC_Os04g41580, LOC_Os07g32590, LOC_Os07g05240, LOC_Os07g48440, LOC_Os02g03110, LOC_Os12g39320, LOC_Os02g52090, LOC_Os02g19080, LOC_Os10g02430, LOC_Os06g21600, LOC_Os04g15560, LOC_Os02g34560, LOC_Os11g01520, LOC_Os09g01210, LOC_Os12g15590, LOC_Os12g43130,
LOC_Os12g06360, LOC_Os02g48590, LOC_Os04g57890, LOC_Os03g54010, LOC_Os11g27670, LOC_Os02g35530, LOC_Os10g40300, LOC_Os03g22870, LOC_Os02g07709, LOC_Os11g32859, LOC_Os05g45570, LOC_Os12g28440, LOC_Os02g04750, LOC_Os05g01020, LOC_Os03g31740, LOC_Os02g51190, LOC_Os05g50540, LOC_Os06g08770, LOC_Os03g48950, LOC_Os02g13880, LOC_Os02g41920, LOC_Os01g66190, LOC_Os07g40434, LOC_Os01g07520, LOC_Os10g40540,
LOC_Os11g19764, LOC_Os07g40950, LOC_Os03g06530, LOC_Os01g46420, LOC_Os04g04720, LOC_Os07g18300, LOC_Os12g23150, LOC_Os04g50790, LOC_Os02g01340, LOC_Os07g13600, LOC_Os01g48490, LOC_Os02g52620, LOC_Os02g33020, LOC_Os04g38630, LOC_Os01g41110, LOC_Os02g47040, LOC_Os12g42200, LOC_Os09g21030, LOC_Os02g47370, LOC_Os08g32680, LOC_Os03g03230, LOC_Os07g07340, LOC_Os04g31730, LOC_Os05g02230, LOC_Os07g38960,
LOC_Os03g42280, LOC_Os12g13174, LOC_Os07g37490, LOC_Os11g12340, LOC_Os03g60780, LOC_Os09g12570, LOC_Os06g42824, LOC_Os01g06890, LOC_Os08g24660, LOC_Os10g05650, LOC_Os06g18100, LOC_Os08g37140, LOC_Os02g55930, LOC_Os07g49170, LOC_Os11g06930, LOC_Os07g09660, LOC_Os07g06400, LOC_Os01g06310, LOC_Os02g46870, LOC_Os02g47330, LOC_Os11g15200, LOC_Os03g19059, LOC_Os12g05740, LOC_Os08g05020, LOC_Os03g43430,
LOC_Os03g20800, LOC_Os12g02430, LOC_Os03g21940, LOC_Os06g10940, LOC_Os07g06070, LOC_Os04g06950, LOC_Os09g20660, LOC_Os06g10030, LOC_Os07g39450, LOC_Os12g44180, LOC_Os06g36220, LOC_Os04g46360, LOC_Os04g38170, LOC_Os12g28390, LOC_Os02g07700, LOC_Os02g03340, LOC_Os05g46360, LOC_Os01g68970, LOC_Os12g23480, LOC_Os01g47210, LOC_Os07g25390, LOC_Os11g39568, LOC_Os08g15460, LOC_Os08g16720, LOC_Os06g12150,
LOC_Os12g39820, LOC_Os01g72660, LOC_Os01g13330, LOC_Os04g47912, LOC_Os01g15510, LOC_Os02g16030, LOC_Os05g04950, LOC_Os01g23840, LOC_Os02g50030, LOC_Os05g26730, LOC_Os03g50050, LOC_Os09g01370, LOC_Os02g13640, LOC_Os05g11000, LOC_Os03g01410, LOC_Os08g33120, LOC_Os07g33770, LOC_Os07g27630, LOC_Os01g20890, LOC_Os11g06360, LOC_Os04g37520, LOC_Os01g06010, LOC_Os01g33830

Regulon: LOC_Os12g37415 targets
